Aminobenzoate degradation - Leptospira interrogans serovar Copenhageni
KEGG pathway lic00627
Organism: Leptospira interrogans serovar Copenhageni (Prokaryotes > Bacteria > Spirochaetota > Leptospira)
The steps and any description are KEGG's general ones. This genome's genes are matched to them by orthology.
Class: Metabolism > Xenobiotics biodegradation and metabolism

Reactions:
  Benzoyl phosphate => Benzoate. Benzoyl phosphate + H2O <=> Benzoate + Orthophosphate (R01421, EC 3.6.1.7). Catalysed by acylphosphatase: acyP (LIC_13178).
  Phenol => 4-Hydroxybenzoate. 4-Hydroxybenzoate <=> Phenol + CO2 (R01238, EC 4.1.1.61). Catalysed by flavin prenyltransferase: ubiX (LIC_11609); 4-hydroxybenzoate decarboxylase subunit C: LIC_11615.
  Benzamide => Benzoate. Benzamide + H2O <=> Benzoate + Ammonia (R05590, EC 3.5.1.4). Catalysed by amidase: nylA (LIC_12392).

Compounds on the reference map, across all species:
Catechol; Anthranilate; Phenol; 4-Hydroxybenzoate; Benzoate; 2,3-Dihydroxybenzoate; 3,4-Dihydroxybenzoate; Benzaldehyde; Aniline; p-Benzoquinone; Benzoyl-CoA; Hydroquinone; 4-Aminobenzoate; 3-Hydroxyanthranilate; 4-Hydroxybenzaldehyde; 4-Hydroxy-3-methoxy-benzaldehyde; 4-Nitrophenol; Crotonoyl-CoA; 1,2,3-Trihydroxybenzene; (S)-3-Hydroxybutanoyl-CoA; Gallate; o-Methoxyphenol; (R)-Mandelate; (S)-Mandelate; 2-Aminophenol; alpha-Oxo-benzeneacetic acid; Phloroglucinol; 2-Maleylacetate; 4-Nitrocatechol; Anthraniloyl-CoA; 4-Hydroxyaniline; Hydroxylaminobenzene; Phenolic phosphate; Benzene-1,2,4-triol; 4-Hydroxybenzoyl-CoA; (S)-4-Hydroxymandelate; 4-Nitrophenyl phosphate; 4-Hydroxyphenylglyoxylate; 2-Pyrone-4,6-dicarboxylate; 2-Aminomuconate semialdehyde; (1E)-4-Oxobut-1-ene-1,2,4-tricarboxylate; 4-Carboxy-2-hydroxymuconate semialdehyde; 2-Amino-5-oxocyclohex-1-enecarbonyl-CoA; 3-O-Methylgallate; Benzoyl phosphate; Vanillyl alcohol; 4-Aminobenzenesulfonate; Terephthalate; Parathion; Aminoparathion; Paraoxon; Diethylthiophosphoric acid; Diethylphosphoric acid; Vanillate; 4-Carboxy-4'-sulfoazobenzene; 4-Sulfocatechol; 3-Sulfomuconate; 4-Sulfolactone; Dihydrophloroglucinol; Nitrobenzene; Nitrosobenzene; 2-Hydroxy-1,4-benzoquinone; (R)-Mandelamide; 1,4-Cyclohexanedione; Benzonitrile; Benzamide; Syringic acid; 3-Nitrophenol; 3-Hydroxyaminophenol; Aminohydroquinone; Phenylboronic acid; o-Nitrobenzoate; o-Hydroxylaminobenzoate; Cyclopropanecarboxylate; Cyclopropanecarboxyl-CoA; 3-Hydroxy-5-oxohexanoate; 3-Hydroxy-5-oxohexanoyl-CoA; Thiobenzamide; Thiobenzamide S-oxide; Thiobenzamide S,S-dioxide; 5-Carboxyvanillic acid; 4-Carboxy-2-hydroxy-6-methoxy-6-oxohexa-2,4-dienoate; 5,5'-Dehydrodivanillate; 2,2',3-Trihydroxy-3'-methoxy-5,5'-dicarboxybiphenyl; 4-[2-(5-Carboxy-2-hydroxy-3-methoxyphenyl)-2-oxoethylidene]-2-hydroxy-2-pentenedioate; 4-Aminocatechol

Related pathways:
  Benzoate degradation; Tryptophan metabolism
